Pyrimidine metabolism in Aliivibrio sp.
Subsystem of Aliivibrio_sp__S50_bc45__testmultiplegenomes_RAST_fbamodel_SEED_model (TheMEMOLab/SalmonMicrobialGenomeAtlas_SMGA), a genome-scale metabolic model of Aliivibrio sp.. It holds 64 reactions and 36 genes.
The model file names no subsystems; reactions are grouped by the subsystem or pathway that their identifiers have in BiGG, VMH, KEGG or MetaCyc, so a group may be only a fragment of its pathway.

1. ATP:CMP phosphotransferase (rxn00364_c0), EC 2.7.4.14, 2.7.4.25
   ATP + CMP + H+ <=> ADP + CDP  (cytosol_0)
   Genes: Aliivibrio_sp._S50_bc45__testmultiplegenomes.RAST.CDS.2465

2. 2'-Deoxycytidine diphosphate:oxidized-thioredoxin 2'-oxidoreductase (rxn06076_c0), EC 1.17.4.1
   CDP + trdrd => H2O + dCDP + trdox  (cytosol_0)
   Genes: Aliivibrio_sp._S50_bc45__testmultiplegenomes.RAST.CDS.1755 or Aliivibrio_sp._S50_bc45__testmultiplegenomes.RAST.CDS.1756

3. ATP dCDP phosphotransferase (rxn01673_c0), EC 2.7.4.6
   ATP + dCDP <=> ADP + dCTP  (cytosol_0)
   Genes: Aliivibrio_sp._S50_bc45__testmultiplegenomes.RAST.CDS.1148

4. dCTP:cytidine 5'-phosphotransferase (rxn01705_c0), EC 2.7.1.48
   dCTP + Cytidine <=> CMP + H+ + dCDP  (cytosol_0)
   Genes: Aliivibrio_sp._S50_bc45__testmultiplegenomes.RAST.CDS.2457

5. ATP dCMP phosphotransferase (rxn01219_c0), EC 2.7.4.14, 2.7.4.25
   ATP + H+ + dCMP <=> ADP + dCDP  (cytosol_0)
   Genes: Aliivibrio_sp._S50_bc45__testmultiplegenomes.RAST.CDS.2465

6. dCTP:uridine 5'-phosphotransferase (rxn01674_c0), EC 2.7.1.48
   Uridine + dCTP <=> H+ + UMP + dCDP  (cytosol_0)
   Genes: Aliivibrio_sp._S50_bc45__testmultiplegenomes.RAST.CDS.2457

7. dATP:uridine 5'-phosphotransferase (rxn01129_c0), EC 2.7.1.48
   dATP + Uridine <=> H+ + UMP + dADP  (cytosol_0)
   Genes: Aliivibrio_sp._S50_bc45__testmultiplegenomes.RAST.CDS.2457

8. Uridine 5'-monophosphate phosphohydrolase (rxn00708_c0), EC 3.1.3.5
   H2O + UMP => Phosphate + Uridine  (cytosol_0)
   Genes: (Aliivibrio_sp._S50_bc45__testmultiplegenomes.RAST.CDS.585 or Aliivibrio_sp._S50_bc45__testmultiplegenomes.RAST.CDS.7) or (Aliivibrio_sp._S50_bc45__testmultiplegenomes.RAST.CDS.2145 or Aliivibrio_sp._S50_bc45__testmultiplegenomes.RAST.CDS.2052 or Aliivibrio_sp._S50_bc45__testmultiplegenomes.RAST.CDS.3214 or Aliivibrio_sp._S50_bc45__testmultiplegenomes.RAST.CDS.1322) or Aliivibrio_sp._S50_bc45__testmultiplegenomes.RAST.CDS.7

9. dTTP:uridine 5'-phosphotransferase (rxn01516_c0), EC 2.7.1.48
   Uridine + TTP => H+ + UMP + dTDP  (cytosol_0)
   Genes: Aliivibrio_sp._S50_bc45__testmultiplegenomes.RAST.CDS.2457

10. dGTP:uridine 5'-phosphotransferase (rxn01370_c0), EC 2.7.1.48
   dGTP + Uridine <=> H+ + UMP + dGDP  (cytosol_0)
   Genes: Aliivibrio_sp._S50_bc45__testmultiplegenomes.RAST.CDS.2457

11. ATP UMP phosphotransferase (rxn00119_c0), EC 2.7.4.14, 2.7.4.22, 2.7.4.4
   ATP + H+ + UMP <=> ADP + UDP  (cytosol_0)
   Genes: Aliivibrio_sp._S50_bc45__testmultiplegenomes.RAST.CDS.2681

12. dUTP:uridine 5'-phosphotransferase (rxn01679_c0), EC 2.7.1.48
   Uridine + dUTP <=> H+ + UMP + dUDP  (cytosol_0)
   Genes: Aliivibrio_sp._S50_bc45__testmultiplegenomes.RAST.CDS.2457

13. ITP:uridine 5'-phosphotransferase (rxn00715_c0), EC 2.7.1.48
   ITP + Uridine <=> H+ + IDP + UMP  (cytosol_0)
   Genes: Aliivibrio_sp._S50_bc45__testmultiplegenomes.RAST.CDS.2457

14. ITP:cytidine 5'-phosphotransferase (rxn00707_c0), EC 2.7.1.48
   ITP + Cytidine <=> CMP + H+ + IDP  (cytosol_0)
   Genes: Aliivibrio_sp._S50_bc45__testmultiplegenomes.RAST.CDS.2457

15. dUTP:cytidine 5'-phosphotransferase (rxn01706_c0), EC 2.7.1.48
   dUTP + Cytidine <=> CMP + H+ + dUDP  (cytosol_0)
   Genes: Aliivibrio_sp._S50_bc45__testmultiplegenomes.RAST.CDS.2457

16. ATP dUDP phosphotransferase (rxn01678_c0), EC 2.7.4.6
   ATP + dUDP <=> ADP + dUTP  (cytosol_0)
   Genes: Aliivibrio_sp._S50_bc45__testmultiplegenomes.RAST.CDS.1148

17. ATP dUMP phosphotransferase (rxn01517_c0), EC 2.7.4.4, 2.7.4.9
   ATP + H+ + dUMP <=> ADP + dUDP  (cytosol_0)
   Genes: Aliivibrio_sp._S50_bc45__testmultiplegenomes.RAST.CDS.2439

18. dGTP:cytidine 5'-phosphotransferase (rxn01510_c0), EC 2.7.1.48
   dGTP + Cytidine <=> CMP + H+ + dGDP  (cytosol_0)
   Genes: Aliivibrio_sp._S50_bc45__testmultiplegenomes.RAST.CDS.2457

19. ATP dTDP phosphotransferase (rxn01512_c0), EC 2.7.4.6
   ATP + dTDP <=> ADP + TTP  (cytosol_0)
   Genes: Aliivibrio_sp._S50_bc45__testmultiplegenomes.RAST.CDS.1148

20. dTTP:cytidine 5'-phosphotransferase (rxn01515_c0), EC 2.7.1.48
   TTP + Cytidine => CMP + H+ + dTDP  (cytosol_0)
   Genes: Aliivibrio_sp._S50_bc45__testmultiplegenomes.RAST.CDS.2457

21. ATP:dTMP phosphotransferase (rxn01513_c0), EC 2.7.4.12, 2.7.4.13, 2.7.4.9
   ATP + H+ + dTMP <=> ADP + dTDP  (cytosol_0)
   Genes: Aliivibrio_sp._S50_bc45__testmultiplegenomes.RAST.CDS.2439

22. UTP:uridine 5'-phosphotransferase (rxn00712_c0), EC 2.7.1.48
   UTP + Uridine => UDP + H+ + UMP  (cytosol_0)
   Genes: Aliivibrio_sp._S50_bc45__testmultiplegenomes.RAST.CDS.2457

23. Uridine phosphate alpha D ribosyltransferase (rxn01366_c0), EC 2.4.2.2, 2.4.2.3
   Phosphate + Uridine <=> Uracil + Ribose 1-phosphate  (cytosol_0)
   Genes: Aliivibrio_sp._S50_bc45__testmultiplegenomes.RAST.CDS.2166

24. UMP diphosphate phospho alpha D ribosyltransferase (rxn00711_c0), EC 2.4.2.9
   Uracil + PRPP => PPi + H+ + UMP  (cytosol_0)
   Genes: Aliivibrio_sp._S50_bc45__testmultiplegenomes.RAST.CDS.2649

25. deoxyuridine:orthophosphate 2-deoxy-D-ribosyltransferase (rxn01799_c0), EC 2.4.2.1, 2.4.2.23, 2.4.2.3
   Phosphate + Deoxyuridine <=> Uracil + deoxyribose-1-phosphate  (cytosol_0)
   Genes: Aliivibrio_sp._S50_bc45__testmultiplegenomes.RAST.CDS.1034 or Aliivibrio_sp._S50_bc45__testmultiplegenomes.RAST.CDS.3207

26. thymidine phosphate deoxy alpha D ribosyltransferase (rxn01146_c0), EC 2.4.2.2, 2.4.2.4
   Phosphate + Thymidine <=> Thymine + deoxyribose-1-phosphate  (cytosol_0)
   Genes: Aliivibrio_sp._S50_bc45__testmultiplegenomes.RAST.CDS.1032

27. GTP:uridine 5'-phosphotransferase (rxn00713_c0), EC 2.7.1.48
   GTP + Uridine => GDP + H+ + UMP  (cytosol_0)
   Genes: Aliivibrio_sp._S50_bc45__testmultiplegenomes.RAST.CDS.2457

28. ATP:uridine 5'-phosphotransferase (rxn00709_c0), EC 2.7.1.48
   ATP + Uridine => ADP + H+ + UMP  (cytosol_0)
   Genes: Aliivibrio_sp._S50_bc45__testmultiplegenomes.RAST.CDS.2457

29. dATP:cytidine 5'-phosphotransferase (rxn01128_c0), EC 2.7.1.48
   dATP + Cytidine <=> CMP + H+ + dADP  (cytosol_0)
   Genes: Aliivibrio_sp._S50_bc45__testmultiplegenomes.RAST.CDS.2457

30. ATP CDP phosphotransferase (rxn00409_c0), EC 2.7.4.6
   ATP + CDP <=> ADP + CTP  (cytosol_0)
   Genes: Aliivibrio_sp._S50_bc45__testmultiplegenomes.RAST.CDS.1148

31. 2 Deoxyuridine 5 triphosphate oxydized thioredoxin 2 oxidoreductase (rxn05235_c0), EC 1.17.4.2
   CTP + trdrd => H2O + dCTP + trdox  (cytosol_0)
   Genes: Aliivibrio_sp._S50_bc45__testmultiplegenomes.RAST.CDS.4023

32. CTP diphosphohydrolase diphosphate forming (rxn00367_c0), EC 3.6.1.-, 3.6.1.65, 3.6.1.8
   H2O + CTP => PPi + CMP + 2 H+  (cytosol_0)
   Genes: Aliivibrio_sp._S50_bc45__testmultiplegenomes.RAST.CDS.14

33. ATP 2 deoxy 5 hydroxymethylcytidine 5 diphosphate phosphotransferase (rxn00107_c0), EC 2.7.4.6
   ATP + 2'-Deoxy-5-hydroxymethylcytidine-5'-diphosphate => ADP + 2'-Deoxy-5-hydroxymethylcytidine-5'-triphosphate  (cytosol_0)
   Genes: Aliivibrio_sp._S50_bc45__testmultiplegenomes.RAST.CDS.1148

34. 2'-Deoxycytidine 5'-monophosphate phosphohydrolase (rxn01218_c0), EC 3.1.3.-, 3.1.3.5
   H2O + dCMP => Phosphate + Deoxycytidine  (cytosol_0)
   Genes: Aliivibrio_sp._S50_bc45__testmultiplegenomes.RAST.CDS.7 or (Aliivibrio_sp._S50_bc45__testmultiplegenomes.RAST.CDS.2052 or Aliivibrio_sp._S50_bc45__testmultiplegenomes.RAST.CDS.2145 or Aliivibrio_sp._S50_bc45__testmultiplegenomes.RAST.CDS.1322 or Aliivibrio_sp._S50_bc45__testmultiplegenomes.RAST.CDS.3214) or (Aliivibrio_sp._S50_bc45__testmultiplegenomes.RAST.CDS.7 or Aliivibrio_sp._S50_bc45__testmultiplegenomes.RAST.CDS.585)

35. Deoxycytidine aminohydrolase (rxn01800_c0), EC 3.5.4.14, 3.5.4.5
   H2O + H+ + Deoxycytidine => NH3 + Deoxyuridine  (cytosol_0)
   Genes: Aliivibrio_sp._S50_bc45__testmultiplegenomes.RAST.CDS.2110

36. ATP:deoxyuridine 5'-phosphotransferase (rxn01518_c0), EC 2.7.1.21
   ATP + Deoxyuridine => ADP + H+ + dUMP  (cytosol_0)
   Genes: Aliivibrio_sp._S50_bc45__testmultiplegenomes.RAST.CDS.2299

37. 2 Deoxyuridine 5 monophosphate phosphohydrolase (rxn01521_c0), EC 3.1.3.5
   H2O + dUMP => Phosphate + Deoxyuridine  (cytosol_0)
   Genes: Aliivibrio_sp._S50_bc45__testmultiplegenomes.RAST.CDS.7 or Aliivibrio_sp._S50_bc45__testmultiplegenomes.RAST.CDS.7 or (Aliivibrio_sp._S50_bc45__testmultiplegenomes.RAST.CDS.2145 or Aliivibrio_sp._S50_bc45__testmultiplegenomes.RAST.CDS.2052 or Aliivibrio_sp._S50_bc45__testmultiplegenomes.RAST.CDS.1322 or Aliivibrio_sp._S50_bc45__testmultiplegenomes.RAST.CDS.3214) or (Aliivibrio_sp._S50_bc45__testmultiplegenomes.RAST.CDS.7 or Aliivibrio_sp._S50_bc45__testmultiplegenomes.RAST.CDS.585)

38. 5,10-Methylenetetrahydrofolate:dUMP C-methyltransferase (rxn01520_c0), EC 2.1.1.45
   5-10-Methylenetetrahydrofolate + dUMP => dTMP + Dihydrofolate  (cytosol_0)
   Genes: Aliivibrio_sp._S50_bc45__testmultiplegenomes.RAST.CDS.63

39. Thymidylate 5'-phosphohydrolase (rxn01145_c0), EC 3.1.3.35, 3.1.3.5
   H2O + dTMP => Phosphate + Thymidine  (cytosol_0)
   Genes: (Aliivibrio_sp._S50_bc45__testmultiplegenomes.RAST.CDS.585 or Aliivibrio_sp._S50_bc45__testmultiplegenomes.RAST.CDS.7) or (Aliivibrio_sp._S50_bc45__testmultiplegenomes.RAST.CDS.3214 or Aliivibrio_sp._S50_bc45__testmultiplegenomes.RAST.CDS.1322 or Aliivibrio_sp._S50_bc45__testmultiplegenomes.RAST.CDS.2052 or Aliivibrio_sp._S50_bc45__testmultiplegenomes.RAST.CDS.2145) or Aliivibrio_sp._S50_bc45__testmultiplegenomes.RAST.CDS.7

40. ATP:thymidine 5'-phosphotransferase (rxn01143_c0), EC 2.7.1.21
   ATP + Thymidine => ADP + H+ + dTMP  (cytosol_0)
   Genes: Aliivibrio_sp._S50_bc45__testmultiplegenomes.RAST.CDS.2299

41. UDP glucose glucophosphohydrolase (rxn00212_c0), EC 3.6.1.45, 3.6.1.8, 3.6.1.9
   H2O + UDP-glucose => 2 H+ + Glucose-1-phosphate + UMP  (cytosol_0)
   Genes: Aliivibrio_sp._S50_bc45__testmultiplegenomes.RAST.CDS.2052 or Aliivibrio_sp._S50_bc45__testmultiplegenomes.RAST.CDS.1322

42. dCMP aminohydrolase (rxn01217_c0), EC 3.5.4.12
   H2O + H+ + dCMP => NH3 + dUMP  (cytosol_0)
   Genes: Aliivibrio_sp._S50_bc45__testmultiplegenomes.RAST.CDS.3434

43. Orotidine 5 phosphate diphosphate phospho alpha D ribosyl transferase (rxn01362_c0), EC 2.4.2.10
   PRPP + Orotate => PPi + H+ + Orotidylic acid  (cytosol_0)
   Genes: Aliivibrio_sp._S50_bc45__testmultiplegenomes.RAST.CDS.636

44. orotidine 5 phosphate carboxy lyase UMP forming (rxn00710_c0), EC 4.1.1.23
   H+ + Orotidylic acid => CO2 + UMP  (cytosol_0)
   Genes: Aliivibrio_sp._S50_bc45__testmultiplegenomes.RAST.CDS.2460

45. (S)-Dihydroorotate amidohydrolase (rxn01465_c0), EC 3.5.2.3
   H2O + S-Dihydroorotate <=> H+ + N-Carbamoyl-L-aspartate  (cytosol_0)
   Genes: Aliivibrio_sp._S50_bc45__testmultiplegenomes.RAST.CDS.3196

46. 2',3'-Cyclic CMP 3'-nucleotidohydrolase (rxn02762_c0), EC 3.1.4.16
   H2O + 2',3'-Cyclic CMP => H+ + 3'-CMP  (cytosol_0)
   Genes: Aliivibrio_sp._S50_bc45__testmultiplegenomes.RAST.CDS.2145 or Aliivibrio_sp._S50_bc45__testmultiplegenomes.RAST.CDS.867

47. Cytidine-5'-monophosphate phosphohydrolase (rxn00363_c0), EC 3.1.3.5, 3.1.3.91
   H2O + CMP => Phosphate + Cytidine  (cytosol_0)
   Genes: (Aliivibrio_sp._S50_bc45__testmultiplegenomes.RAST.CDS.7 or Aliivibrio_sp._S50_bc45__testmultiplegenomes.RAST.CDS.585) or (Aliivibrio_sp._S50_bc45__testmultiplegenomes.RAST.CDS.3214 or Aliivibrio_sp._S50_bc45__testmultiplegenomes.RAST.CDS.1322 or Aliivibrio_sp._S50_bc45__testmultiplegenomes.RAST.CDS.2052 or Aliivibrio_sp._S50_bc45__testmultiplegenomes.RAST.CDS.2145) or Aliivibrio_sp._S50_bc45__testmultiplegenomes.RAST.CDS.7

48. GTP:cytidine 5'-phosphotransferase (rxn00369_c0), EC 2.7.1.-, 2.7.1.48
   GTP + Cytidine => GDP + CMP + H+  (cytosol_0)
   Genes: Aliivibrio_sp._S50_bc45__testmultiplegenomes.RAST.CDS.2457

49. ATP:cytidine 5'-phosphotransferase (rxn00365_c0), EC 2.7.1.-, 2.7.1.213, 2.7.1.48
   ATP + Cytidine => ADP + CMP + H+  (cytosol_0)
   Genes: Aliivibrio_sp._S50_bc45__testmultiplegenomes.RAST.CDS.2457

50. UTP:cytidine 5'-phosphotransferase (rxn00368_c0), EC 2.7.1.48
   UTP + Cytidine => UDP + CMP + H+  (cytosol_0)
   Genes: Aliivibrio_sp._S50_bc45__testmultiplegenomes.RAST.CDS.2457

51. Cytidine aminohydrolase (rxn01368_c0), EC 3.5.4.5
   H2O + H+ + Cytidine => NH3 + Uridine  (cytosol_0)
   Genes: Aliivibrio_sp._S50_bc45__testmultiplegenomes.RAST.CDS.2110

52. 2',3'-Cyclic UMP 3'-nucleotidohydrolase (rxn02522_c0), EC 3.1.4.16
   H2O + 2',3'-Cyclic UMP => H+ + 3'-UMP  (cytosol_0)
   Genes: Aliivibrio_sp._S50_bc45__testmultiplegenomes.RAST.CDS.2145 or Aliivibrio_sp._S50_bc45__testmultiplegenomes.RAST.CDS.867

53. 5-Methylcytosine aminohydrolase (rxn01025_c0), EC 3.5.4.1
   H2O + H+ + 5-Methylcytosine => NH3 + Thymine  (cytosol_0)
   Genes: Aliivibrio_sp._S50_bc45__testmultiplegenomes.RAST.CDS.1059

54. hydrogen carbonate L glutamine amido ligase ADP forming carbamate phosphorylating (rxn00414_c0), EC 6.3.5.5
   H2O + 2 ATP + L-Glutamine + H2CO3 => 2 ADP + Phosphate + L-Glutamate + 2 H+ + Carbamoylphosphate  (cytosol_0)
   Genes: Aliivibrio_sp._S50_bc45__testmultiplegenomes.RAST.CDS.1001 and Aliivibrio_sp._S50_bc45__testmultiplegenomes.RAST.CDS.1000

55. Carbamoyl-phosphate:L-aspartate carbamoyltransferase (rxn01018_c0), EC 2.1.3.2
   L-Aspartate + Carbamoylphosphate => Phosphate + H+ + N-Carbamoyl-L-aspartate  (cytosol_0)
   Genes: Aliivibrio_sp._S50_bc45__testmultiplegenomes.RAST.CDS.119 or Aliivibrio_sp._S50_bc45__testmultiplegenomes.RAST.CDS.120

56. Cytidine 5 monophosphate phosphoribohydrolase (rxn00362_c0), EC 3.2.2.10
   H2O + CMP <=> ribose-5-phosphate + Cytosine  (cytosol_0)
   Genes: Aliivibrio_sp._S50_bc45__testmultiplegenomes.RAST.CDS.1125

57. Cytosine aminohydrolase (rxn00717_c0), EC 3.5.4.1
   H2O + H+ + Cytosine => NH3 + Uracil  (cytosol_0)
   Genes: Aliivibrio_sp._S50_bc45__testmultiplegenomes.RAST.CDS.1059

58. 2 Deoxyuridine 5 diphosphate oxidized thioredoxin 2 oxidoreductase (rxn06075_c0), EC 1.17.4.1
   UDP + trdrd => H2O + dUDP + trdox  (cytosol_0)
   Genes: Aliivibrio_sp._S50_bc45__testmultiplegenomes.RAST.CDS.1755 or Aliivibrio_sp._S50_bc45__testmultiplegenomes.RAST.CDS.1756

59. NADPH oxidized thioredoxin oxidoreductase (rxn05289_c0), EC 1.6.4.5, 1.8.1.9
   NADP + trdrd => NADPH + H+ + trdox  (cytosol_0)
   Genes: Aliivibrio_sp._S50_bc45__testmultiplegenomes.RAST.CDS.1451

60. ATP UDP phosphotransferase (rxn00117_c0), EC 2.7.4.6
   ATP + UDP <=> ADP + UTP  (cytosol_0)
   Genes: Aliivibrio_sp._S50_bc45__testmultiplegenomes.RAST.CDS.1148

61. Uridine triphosphate pyrophosphohydrolase (rxn00463_c0), EC 3.6.1.19, 3.6.1.8
   H2O + UTP => PPi + 2 H+ + UMP  (cytosol_0)
   Genes: Aliivibrio_sp._S50_bc45__testmultiplegenomes.RAST.CDS.14

62. UTP L glutamine amido ligase ADP forming (rxn00412_c0), EC 6.3.4.2
   H2O + ATP + L-Glutamine + UTP => ADP + Phosphate + L-Glutamate + CTP + 2 H+  (cytosol_0)
   Genes: Aliivibrio_sp._S50_bc45__testmultiplegenomes.RAST.CDS.13

63. 2 Deoxyuridine 5 triphosphate oxydized thioredoxin 2 oxidoreductase (rxn05236_c0), EC 1.17.4.2
   UTP + trdrd => H2O + dUTP + trdox  (cytosol_0)
   Genes: Aliivibrio_sp._S50_bc45__testmultiplegenomes.RAST.CDS.4023

64. UTP:ammonia ligase(ADP-forming) (rxn00410_c0), EC 6.3.4.2
   ATP + NH3 + UTP => ADP + Phosphate + CTP + 2 H+  (cytosol_0)
   Genes: Aliivibrio_sp._S50_bc45__testmultiplegenomes.RAST.CDS.13

Genes: Aliivibrio_sp._S50_bc45__testmultiplegenomes.RAST.CDS.2465, Aliivibrio_sp._S50_bc45__testmultiplegenomes.RAST.CDS.1148, Aliivibrio_sp._S50_bc45__testmultiplegenomes.RAST.CDS.2457, Aliivibrio_sp._S50_bc45__testmultiplegenomes.RAST.CDS.7, Aliivibrio_sp._S50_bc45__testmultiplegenomes.RAST.CDS.2052, Aliivibrio_sp._S50_bc45__testmultiplegenomes.RAST.CDS.2145, Aliivibrio_sp._S50_bc45__testmultiplegenomes.RAST.CDS.1322, Aliivibrio_sp._S50_bc45__testmultiplegenomes.RAST.CDS.3214, Aliivibrio_sp._S50_bc45__testmultiplegenomes.RAST.CDS.585, Aliivibrio_sp._S50_bc45__testmultiplegenomes.RAST.CDS.4023, Aliivibrio_sp._S50_bc45__testmultiplegenomes.RAST.CDS.2460, Aliivibrio_sp._S50_bc45__testmultiplegenomes.RAST.CDS.1059, Aliivibrio_sp._S50_bc45__testmultiplegenomes.RAST.CDS.3434, Aliivibrio_sp._S50_bc45__testmultiplegenomes.RAST.CDS.636, Aliivibrio_sp._S50_bc45__testmultiplegenomes.RAST.CDS.3196, Aliivibrio_sp._S50_bc45__testmultiplegenomes.RAST.CDS.867, Aliivibrio_sp._S50_bc45__testmultiplegenomes.RAST.CDS.14, Aliivibrio_sp._S50_bc45__testmultiplegenomes.RAST.CDS.1032, Aliivibrio_sp._S50_bc45__testmultiplegenomes.RAST.CDS.2299, Aliivibrio_sp._S50_bc45__testmultiplegenomes.RAST.CDS.2649, Aliivibrio_sp._S50_bc45__testmultiplegenomes.RAST.CDS.13, Aliivibrio_sp._S50_bc45__testmultiplegenomes.RAST.CDS.119, Aliivibrio_sp._S50_bc45__testmultiplegenomes.RAST.CDS.120, Aliivibrio_sp._S50_bc45__testmultiplegenomes.RAST.CDS.1001, Aliivibrio_sp._S50_bc45__testmultiplegenomes.RAST.CDS.1000, Aliivibrio_sp._S50_bc45__testmultiplegenomes.RAST.CDS.2166, Aliivibrio_sp._S50_bc45__testmultiplegenomes.RAST.CDS.2439, Aliivibrio_sp._S50_bc45__testmultiplegenomes.RAST.CDS.2110, Aliivibrio_sp._S50_bc45__testmultiplegenomes.RAST.CDS.1125, Aliivibrio_sp._S50_bc45__testmultiplegenomes.RAST.CDS.1755, Aliivibrio_sp._S50_bc45__testmultiplegenomes.RAST.CDS.1756, Aliivibrio_sp._S50_bc45__testmultiplegenomes.RAST.CDS.2681, Aliivibrio_sp._S50_bc45__testmultiplegenomes.RAST.CDS.1034, Aliivibrio_sp._S50_bc45__testmultiplegenomes.RAST.CDS.3207, Aliivibrio_sp._S50_bc45__testmultiplegenomes.RAST.CDS.1451, Aliivibrio_sp._S50_bc45__testmultiplegenomes.RAST.CDS.63